Organism: Momordica charantia. Proteins placed by automatic annotation (unreviewed entries).

Member: beta-ketoacyl-[acyl-carrier-protein] synthase III (EC 2.3.1.180). Genes: LOC111023344 (A0A6J1DQB8)
  malonyl-[ACP] + acetyl-CoA + H(+) = 3-oxobutanoyl-[ACP] + CO2 + CoA [RHEA:12080]
Member: 3-oxoacyl-[acyl-carrier-protein] reductase (EC 1.1.1.100). Genes: LOC111004877 (A0A6J1BUJ1)
  a (3R)-hydroxyacyl-[ACP] + NADP(+) = a 3-oxoacyl-[ACP] + NADPH + H(+) [RHEA:17397]
Member: very-long-chain 3-oxoacyl-CoA synthase (EC 2.3.1.199). Genes: LOC111008051 (A0A6J1C3M5), LOC111007764 (A0A6J1C457), LOC111009272 (A0A6J1C883), LOC111010122 (A0A6J1CBH2), LOC111010111 (A0A6J1CD51), LOC111011424 (A0A6J1CGC2), LOC111011446 (A0A6J1CGF6), LOC111014024 (A0A6J1CT10), LOC111014523 (A0A6J1CV91), LOC111015402 (A0A6J1CXP5), LOC111016318 (A0A6J1CZY9), LOC111019525 (A0A6J1DDZ7), LOC111023122 (A0A6J1DSJ7), LOC111023789 (A0A6J1DWJ2)
  a very-long-chain acyl-CoA + malonyl-CoA + H(+) = a very-long-chain 3-oxoacyl-CoA + CO2 + CoA [RHEA:32727]
Member: very-long-chain (3R)-3-hydroxyacyl-CoA dehydratase (EC 4.2.1.134). Genes: LOC111008101 (A0A6J1C5D0), LOC111017094 (A0A6J1D2Y7)
  a very-long-chain (3R)-3-hydroxyacyl-CoA = a very-long-chain (2E)-enoyl-CoA + H2O [RHEA:45812]
Other members. Genes: LOC111013127 (A0A6J1CPJ6), LOC111014125 (A0A6J1CTP9)

Pathway: fatty acid biosynthesis (lipid metabolism) in Momordica charantia.
